Glycerophospholipid metabolism in unclassified Anaeroplasmataceae (metagenomic species pangenome msp_1856)
Subsystem of Gut microbiome atlas model msp_1856, a genome-scale metabolic model of unclassified Anaeroplasmataceae (metagenomic species pangenome msp_1856). It holds 7 reactions.
The model file names no subsystems; reactions are grouped by the subsystem or pathway that their identifiers have in BiGG, VMH, KEGG or MetaCyc, so a group may be only a fragment of its pathway.

reaction | equation | compartment | EC | gene rule | PMID
sn-Glycero-3-phosphocholine glycerophosphohydrolase | H2O + Glycerophosphocholine → Glycerol-3-phosphate + Choline | cytosol | 3.1.4.2, 3.1.4.46 | - | -
sn-Glycerol-3-phosphate:(acceptor) 2-oxidoreductase | FAD + Glycerol-3-phosphate ⇌ Glycerone-phosphate + FADH2 | cytosol | 1.1.99.5 | - | -
sn-Glycerol-3-phosphate:NAD+ 2-oxidoreductase | NADH + H+ + Glycerone-phosphate → NAD + Glycerol-3-phosphate | cytosol | 1.1.1.8, 1.1.1.94, 1.1.1.261 | - | -
CDPdiacylglycerol:sn-glycerol-3-phosphate 3-phosphatidyltransferase | Glycerol-3-phosphate + CDP-diacylglycerol → CMP + Phosphatidylglycerophosphate | cytosol | 2.7.8.5 | - | -
sn-Glycero-3-phosphoethanolamine glycerophosphohydrolase | H2O + Glycerophosphoethanolamine → Glycerol-3-phosphate + Aminoethanol | cytosol | 3.1.4.2, 3.1.4.46 | - | -
CTP:phosphatidate cytidyltransferase | CTP + 1,2-diacyl-sn-glycerol 3-phosphate ⇌ PPi + CDP-diacylglycerol | cytosol | 2.7.7.41 | - | -
cardiolipin synthase | 2 Phosphatidylglycerol ⇌ Glycerol + Cardiolipin | cytosol | 2.7.8.- | - | -